Organism: Methyloradius palustris. Proteins placed by automatic annotation (unreviewed entries).

Sub-pathway: 7,8-diaminononanoate from 8-amino-7-oxononanoate (SAM route)
Step 1 of 1: adenosylmethionine--8-amino-7-oxononanoate transaminase (EC 2.6.1.62). Genes: bioA (ZMTM_03450, A0A8D5JQ24)
  (8S)-8-amino-7-oxononanoate + S-adenosyl-L-methionine = S-adenosyl-4-methylsulfanyl-2-oxobutanoate + (7R,8S)-7,8-diammoniononanoate [RHEA:16861]

Sub-pathway: biotin from 7,8-diaminononanoate
Step 1 of 2: dethiobiotin synthase (EC 6.3.3.3). Genes: bioD (ZMTM_20550, A0A8D5JRT8)
  (7R,8S)-7,8-diammoniononanoate + CO2 + ATP = (4R,5S)-dethiobiotin + ADP + phosphate + 3 H(+) [RHEA:15805]
Step 2 of 2: biotin synthase (EC 2.8.1.6). Genes: bioB (ZMTM_20590, A0A8D5G4X1)
  (4R,5S)-dethiobiotin + (sulfur carrier)-SH + 2 reduced [2Fe-2S]-[ferredoxin] + 2 S-adenosyl-L-methionine = (sulfur carrier)-H + biotin + 2 5'-deoxyadenosine + 2 L-methionine + 2 oxidized [2Fe-2S]-[ferredoxin] [RHEA:22060]

Not placed at a step:
Member: malonyl-[acyl-carrier protein] O-methyltransferase (EC 2.1.1.197). Genes: bioC (ZMTM_20560, A0A8D5JZL8)
  malonyl-[ACP] + S-adenosyl-L-methionine = malonyl-[ACP] methyl ester + S-adenosyl-L-homocysteine [RHEA:17105]
Member: 8-amino-7-oxononanoate synthase (EC 2.3.1.47). Genes: bioF (ZMTM_20580, A0A8D5JX56)
  6-carboxyhexanoyl-[ACP] + L-alanine + H(+) = (8S)-8-amino-7-oxononanoate + holo-[ACP] + CO2 [RHEA:42288]
Member: pimeloyl-[acyl-carrier protein] methyl ester esterase (EC 3.1.1.85). Genes: bioH (ZMTM_20570, A0A8D5K1I4)
  6-carboxyhexanoyl-[ACP] methyl ester + H2O = 6-carboxyhexanoyl-[ACP] + methanol + H(+) [RHEA:42700]

Pathway: biotin biosynthesis (cofactor biosynthesis) in Methyloradius palustris.
